Isopentenyl diphosphate biosynthesis via mevalonate pathway in Colletotrichum fioriniae PJ7

Class: Isoprenoid biosynthesis. Proteins placed by automatic annotation (unreviewed entries).

Sub-pathway: isopentenyl diphosphate from (R)-mevalonate
Step 1 of 3: mevalonate kinase (EC 2.7.1.36). Genes: CFIO01_10538 (A0A010RSL8)
  (R)-mevalonate + ATP = (R)-5-phosphomevalonate + ADP + H(+) [RHEA:17065]
Step 2 of 3: phosphomevalonate kinase (EC 2.7.4.2). Genes: CFIO01_03782 (A0A010QC36)
  (R)-5-phosphomevalonate + ATP = (R)-5-diphosphomevalonate + ADP [RHEA:16341]
Step 3 of 3: diphosphomevalonate decarboxylase (EC 4.1.1.33). Genes: CFIO01_02581 (A0A010QYS5)
  (R)-5-diphosphomevalonate + ATP = isopentenyl diphosphate + ADP + CO2 + phosphate [RHEA:23732]

Not placed at a step:
Other members. Genes: CFIO01_02283 (A0A010S630)
